Biosynthesis of unsaturated fatty acids - Qipengyuania profunda
KEGG pathway qpr01040
Organism: Qipengyuania profunda (Prokaryotes > Bacteria > Alphaproteobacteria > Qipengyuania)
Projected from a reference pathway through KEGG orthologs, so not all of it need apply to this organism.
Class: Metabolism > Lipid metabolism

[Reactions]
Palmitoyl-CoA => Hexadecanoic acid. Palmitoyl-CoA + H2O <=> CoA + Hexadecanoic acid (R01274, EC 3.1.2.2, 3.1.2.20, 3.1.2.-). Catalysed by acyl-CoA thioesterase I: SD421_07795; acyl-CoA thioesterase II: SD421_13245; acyl-CoA thioesterase: SD421_10760.

[Compounds on the reference map, across all species]
Palmitoyl-CoA; Arachidonate; Hexadecanoic acid; Stearoyl-CoA; Oleoyl-CoA; (9Z)-Octadecenoic acid; Oleoyl-[acyl-carrier protein]; Octadecanoic acid; Linoleate; Eicosanoyl-CoA; Linoleoyl-CoA; Arachidonyl-CoA; gamma-Linolenoyl-CoA; Dihomo-gamma-linolenate; 8,11,14-Eicosatrienoyl-CoA; Octadecanoyl-[acyl-carrier protein]; Hexadecanoyl-[acp]; Icosanoic acid; (6Z,9Z,12Z)-Octadecatrienoic acid; (9Z,12Z,15Z)-Octadecatrienoic acid; (5Z,8Z,11Z,14Z,17Z)-Icosapentaenoic acid; (4Z,7Z,10Z,13Z,16Z,19Z)-Docosahexaenoic acid; Docosanoic acid; Erucic acid; Tetracosanoic acid; (15Z)-Tetracosenoic acid; Linoleoyl-[acyl-carrier protein]; alpha-Linolenoyl-ACP; (9Z,12Z,15Z)-Octadecatrienoyl-CoA; (6Z,9Z,12Z,15Z)-Octadecatetraenoyl-CoA; (8Z,11Z,14Z,17Z)-Icosatetraenoyl-CoA; (5Z,8Z,11Z,14Z,17Z)-Icosapentaenoyl-CoA; (7Z,10Z,13Z,16Z,19Z)-Docosapentaenoyl-CoA; (9Z,12Z,15Z,18Z,21Z)-Tetracosapentaenoyl-CoA; (6Z,9Z,12Z,15Z,18Z,21Z)-Tetracosahexaenoyl-CoA; (4Z,7Z,10Z,13Z,16Z,19Z)-Docosahexaenoyl-CoA; (7Z,10Z,13Z,16Z)-Docosatetraenoyl-CoA; (9Z,12Z,15Z,18Z)-Tetracosatetraenoyl-CoA; (6Z,9Z,12Z,15Z,18Z)-Tetracosapentaenoyl-CoA; (4Z,7Z,10Z,13Z,16Z)-Docosapentaenoyl-CoA; (11Z,14Z,17Z)-Icosatrienoyl-CoA; (11Z,14Z)-Icosadienoyl-CoA; (7Z,10Z,13Z,16Z,19Z)-Docosapentaenoic acid; Icosatrienoic acid; Icosadienoic acid; Icosenoic acid; Adrenic acid; Docosanoyl-CoA; Tetracosanoyl-CoA; Icosenoyl-CoA; Docosenoyl-CoA; Tetracosenoyl-CoA; (13Z,16Z)-Docosadienoic acid; (13Z,16Z)-Docosadienoyl-CoA; Ximenoyl-CoA; Palmitoleoyl-CoA; Cerotoyl-CoA; Montanoyl-CoA; (6Z,9Z)-Octadecadienoyl-CoA; (8Z,11Z)-Icosadienoyl-CoA; (5Z,8Z,11Z)-Icosatrienoyl-CoA; (7Z,10Z,13Z)-Docosatrienoyl-CoA; Sapienoyl-CoA; cis-Vaccenoyl-CoA; Paullinoyl-CoA; (11Z,14Z,17Z,20Z,23Z)-Hexacosapentaenoyl-CoA; (13Z,16Z,19Z,22Z,25Z)-Octacosapentaenoyl-CoA; (8Z,11Z,14Z,17Z,20Z,23Z)-Hexacosahexaenoyl-CoA; (10Z,13Z,16Z,19Z,22Z,25Z)-Octacosahexaenoyl-CoA; (11Z,14Z,17Z,20Z)-Hexacosatetraenoyl-CoA; (13Z,16Z,19Z,22Z)-Octacosatetraenoyl-CoA; (8Z,11Z,14Z,17Z,20Z)-Hexacosapentaenoyl-CoA; (10Z,13Z,16Z,19Z,22Z)-Octacosapentaenoyl-CoA; (6Z,9Z)-Hexadecadienoyl-CoA
